FoF1-type ATP synthase in Robiginitalea biformata HTCC2501

Genome GCF_000024125.1 (Bacteroidota); 8 of 12 orthologous groups present.

- AtpA, FoF1-type ATP synthase, alpha subunit (COG0056; EC 7.1.2.2): RB2501_RS03165 (WP_015753294.1, 526 aa)
- AtpD, FoF1-type ATP synthase, beta subunit (COG0055; EC 7.1.2.2): RB2501_RS04585 (WP_015753584.1, 502 aa)
- AtpG, FoF1-type ATP synthase, gamma subunit (COG0224; EC 7.1.2.2): RB2501_RS03160 (WP_015753293.1, 286 aa)
- AtpH, FoF1-type ATP synthase, delta subunit (COG0712; EC 7.1.2.2): RB2501_RS03170 (WP_015753295.1, 178 aa)
- AtpC, FoF1-type ATP synthase, epsilon subunit (COG0355; EC 7.1.2.2): RB2501_RS04590 (WP_015753585.1, 92 aa)
- AtpB, FoF1-type ATP synthase, membrane subunit a (COG0356; EC 7.1.2.2): RB2501_RS03185 (WP_148214420.1, 376 aa)
- AtpF, FoF1-type ATP synthase, membrane subunit b or b' (COG0711; EC 7.1.2.2): RB2501_RS03175 (WP_015753296.1, 166 aa)
- AtpE, FoF1-type ATP synthase, membrane subunit c/Archaeal/vacuolar-type H+-ATPase, subunit K (COG0636; EC 7.1.2.2): RB2501_RS03180 (WP_015753297.1, 63 aa)
Not found in this genome: AtpI (COG3312), AtpZ (COG5336), Atp1 (COG5756), AtpR (COG5757)
